23S rRNA modification in Anaerolineaceae bacterium oral taxon 439 W11661

Genome GCA_001717545.1 (Chloroflexota); 3 of 12 orthologous groups present.

- RlmK, 23S rRNA G2069 N7-methylase RlmK or C1962 C5-methylase RlmI (COG1092; EC 2.1.1.264): BEQ56_09160 (AOH43627.1, 300 aa), BEQ56_12010 (AOH44127.1, 332 aa)
  guanosine(2069) in 23S rRNA + S-adenosyl-L-methionine = N(2)-methylguanosine(2069) in 23S rRNA + S-adenosyl-L-homocysteine + H(+)
- RlmN, 23S rRNA A2503 and tRNA A37 adenine C2-methylase RlmN (COG0820; EC 2.1.1.192): BEQ56_09515 (AOH43690.1, 346 aa)
  (1) adenosine(2503) in 23S rRNA + 2 reduced [2Fe-2S]-[ferredoxin] + 2 S-adenosyl-L-methionine = 2-methyladenosine(2503) in 23S rRNA + 5'-deoxyadenosine + L-methionine + 2 oxidized [2Fe-2S]-[ferredoxin] + S-adenosyl-L-homocysteine. (2) adenosine(37) in tRNA + 2 reduced [2Fe-2S]-[ferredoxin] + 2 S-adenosyl-L-methionine = 2-methyladenosine(37) in tRNA + 5'-deoxyadenosine + L-methionine + 2 oxidized [2Fe-2S]-[ferredoxin] + S-adenosyl-L-homocysteine
- RluA, 23S rRNA- or tRNA-specific pseudouridine synthase RluA (COG0564; EC 5.4.99.28;EC 5.4.99.29): BEQ56_05480 (AOH42973.1, 309 aa)
  uridine(32) in tRNA = pseudouridine(32) in tRNA; uridine(746) in 23S rRNA = pseudouridine(746) in 23S rRNA
Not found in this genome: RlmE (COG0293), RlmF (COG3129), RlmH (COG1576), RlmJ (COG2961), RlmL (COG0116), RlmM (COG2933), RlhA (COG0826), MrnC (COG1939), YhaM (COG3481)
